Methionine and cysteine metabolism in Collinsella aerofaciens ERR2230112
Subsystem of AGORA2 Collinsella aerofaciens ERR2230112, a genome-scale metabolic model of Collinsella aerofaciens ERR2230112, version 2.01. It holds 12 reactions and 12 genes.

1. S-adenosylhomocysteine nucleosidase reversible, EC 3.2.2.9
   S-Adenosyl-L-homocysteine + H2O ⇌ Adenine + S-Ribosyl-L-homocysteine  (cytosol)
   Genes: ERR2230112.contigs.RAST.CDS.965 and ERR2230112.contigs.RAST.CDS.965

2. S-ribosylhomocysteine cleavage enzyme, EC 4.4.1.21
   S-Ribosyl-L-homocysteine → 4,5-dihydroxy-2,3-pentanedione + L-homocysteine  (cytosol)
   Genes: ERR2230112.contigs.RAST.CDS.17

3. O-Acetyl-L-homoserine acetate-lyase, EC 2.5.1.49
   O-Acetyl-L-homoserine + Reduced thioredoxin + thiosulfate(2-) ⇌ Acetate + H+ + L-homocysteine + Sulfite + Oxidized thioredoxin  (cytosol)
   Genes: ERR2230112.contigs.RAST.CDS.1853 or ERR2230112.contigs.RAST.CDS.326

4. cysteine synthase (Thiosulfate), EC 2.5.1.47
   O-Acetyl-L-serine + Reduced thioredoxin + thiosulfate(2-) ⇌ Acetate + L-cysteine + H+ + Sulfite + Oxidized thioredoxin  (cytosol)
   Genes: ERR2230112.contigs.RAST.CDS.745

5. 5-MethyltetrahydrofolateL-homocysteine S-methyltransferase, EC 2.1.1.13
   5-Methyltetrahydrofolate + L-homocysteine ⇌ H+ + L-methionine + 5,6,7,8-Tetrahydrofolate  (cytosol)
   Genes: (ERR2230112.contigs.RAST.CDS.1912 or ERR2230112.contigs.RAST.CDS.575) or ERR2230112.contigs.RAST.CDS.576

6. Methionine Adenosyltransferase, EC 2.5.1.6
   ATP + H2O + L-methionine → S-Adenosyl-L-methionine + phosphate + Diphosphate  (cytosol)
   Genes: ERR2230112.contigs.RAST.CDS.1381

7. O-acetylhomoserine (thiol)-lyase, EC 2.5.1.49
   O-Acetyl-L-homoserine + Hydrogen sulfide → Acetate + H+ + L-homocysteine  (cytosol)
   Genes: ERR2230112.contigs.RAST.CDS.1853 or ERR2230112.contigs.RAST.CDS.326

8. homoserine O-succinyltransferase, EC 2.3.1.46
   L-homoserine + Succinyl-CoA → CoA + O-Succinyl-L-homoserine  (cytosol)
   Genes: ERR2230112.contigs.RAST.CDS.1533

9. O-succinylhomoserine lyase (H2S), irreversible, EC 4.2.99.9
   Hydrogen sulfide + O-Succinyl-L-homoserine → H+ + L-homocysteine + Succinate  (cytosol)
   Genes: ERR2230112.contigs.RAST.CDS.326 or ERR2230112.contigs.RAST.CDS.1853

10. Serine acetyltransferase (EC 2.3.1.30)
   Acetyl-CoA + L-serine → O-Acetyl-L-serine + CoA  (cytosol)
   Genes: ERR2230112.contigs.RAST.CDS.1978

11. cysteine synthase, EC 2.5.1.47
   O-Acetyl-L-serine + Hydrogen sulfide → Acetate + L-cysteine + H+  (cytosol)
   Genes: ERR2230112.contigs.RAST.CDS.745

12. L-Serine Ammonia-Lyase Ec:4.3.1.17
   L-serine → Ammonium + Pyruvate  (cytosol)
   Genes: unknown gene and ERR2230112.contigs.RAST.CDS.1380